Myo-inositol biosynthesis in Fusarium graminearum PH-1

Class: Polyol metabolism. Proteins placed by automatic annotation (unreviewed entries).

Sub-pathway: myo-inositol from D-glucose 6-phosphate
Step 1 of 2: inositol-3-phosphate synthase (EC 5.5.1.4). Genes: FGRAMPH1_01T06879 (I1RZT6)
  D-glucose 6-phosphate = 1D-myo-inositol 3-phosphate [RHEA:10716]
Step 2 of 2: inositol-phosphate phosphatase (EC 3.1.3.25). Genes: FGRAMPH1_01T04751 (I1RE86), FGRAMPH1_01T18549 (A0A1C3YK76)
  a myo-inositol phosphate + H2O = myo-inositol + phosphate [RHEA:24056]
